AGORA2 Exiguobacterium aurantiacum DSM 6208: Urea cycle
Organism: Exiguobacterium aurantiacum DSM 6208
9 reactions and 10 genes.

- Acetyl-CoA + L-glutamate => N-acetyl-L-glutamate(2-) + CoA + H+ in the cytosol. N-acetylglutamate synthase (EC 2.3.1.1), encoded by g.241173.CDS.773.
- N(2)-acetyl-L-ornithine + H2O <=> Acetate + Ornithine in the cytosol. Acetylornithine deacetylase, reversible (EC 3.5.1.14, 3.5.1.16), encoded by g.241173.CDS.3008.
- L-citrulline + H2O + 2 H+ <=> CO2 + Ammonium + Ornithine in the cytosol. L Citrulline N5 carbamoyldihydrolase, encoded by g.241173.CDS.422 or g.241173.CDS.926.
- Carbamoyl phosphate + Ornithine <=> L-citrulline + H+ + phosphate in the cytosol. ornithine carbamoyltransferase (EC 2.1.3.3), encoded by g.241173.CDS.294 or g.241173.CDS.582.
- H+ + Ornithine => CO2 + Putrescine in the cytosol. Ornithine Decarboxylase (EC 4.1.1.17), encoded by g.241173.CDS.2242.
- S-Adenosylmethioninamine + Putrescine => 5-Methylthioadenosine + H+ + Spermidine in the cytosol. Spermidine Synthase (EC 2.5.1.16), encoded by g.241173.CDS.160.
- 2-acetamido-5-oxopentanoate + NADP+ + phosphate <=> N-acetyl-L-gamma-glutamyl phosphate(3-) + H+ + NADPH in the cytosol. N-acetyl-g-glutamyl-phosphate reductase (EC 1.2.1.38), encoded by g.241173.CDS.870.
- L-arginine + H2O => Ornithine + Urea in the cytosol. Arginase (EC 3.5.3.1), encoded by g.241173.CDS.848.
- L-Glutamate 5-semialdehyde => 1-Pyrroline-5-carboxylate + H2O + H+ in the cytosol. L-Glutamate 5-Semialdehyde Dehydratase (Spontaneous), no gene assigned.